RNA degradation - Stylophora pistillata (Smooth Cauliflower Coral)
KEGG pathway spis03018
Organism: Stylophora pistillata (Smooth Cauliflower Coral) (Eukaryotes > Animals > other Eumetazoa > Cnidarians)
Derived from the reference map by orthology, which does not show that the pathway is active here.
Class: Genetic Information Processing > Folding, sorting and degradation

[Interactions and regulation (reference wiring, genes placed by orthology)]
  111323742 [PAN2] binds 111335503 [PAN3].
  111341558 [PABPC] binds 111332257 [TOB]/111338454 [TOB]/111341711 [TOB].
  111341558 [PABPC] activates 111335503 [PAN3] by binding.
  111341558 [PABPC] activates 111339208 [CNOT7_8].

[Genes]
  111331430: m7GpppX diphosphatase-like [K12584; EC 3.6.1.59]
  111325152: exosome complex component CSL4-like [K07573]
  111332325: exosome complex component RRP4-like [K03679]
  111342426: putative exosome complex component rrp40 [K03681]
  111327008: exosome complex component RRP43-like [K12586]
  111333737: LOW QUALITY PROTEIN: exosome complex component MTR3-like [K12587]
  111330719: exosome complex component RRP42-like [K12589]
  111334763: exosome complex component RRP41-like isoform X1 [K11600]
  111341509: exosome complex component RRP46-like [K12590]
  111344614: exosome complex component RRP45-like [K03678]
  111332842: exosome complex exonuclease RRP44-like [K12585; EC 3.1.13.-]
  111319758: exosome component 10-like [K12591; EC 3.1.13.-]
  111334118: nuclear nucleic acid-binding protein C1D-like isoform X1 [K12592]
  111329528: M-phase phosphoprotein 6-like [K12593]
  111334076: DIS3-like exonuclease 1 [K18681; EC 3.1.13.-]
  111337703: non-canonical poly(A) RNA polymerase PAPD5-like [K03514; EC 2.7.7.19]
  111323843: zinc finger CCHC domain-containing protein 7-like isoform X1 [K12597]
  111323146: superkiller viralicidic activity 2-like 2 [K12598; EC 5.6.2.6]
  111321051: helicase SKI2W-like [K12599; EC 5.6.2.6]
  111336125: WD repeat-containing protein 61-like [K12602]
  111336620: CCR4-NOT transcription complex subunit 6-like [K12603; EC 3.1.13.4]
  111341230: CCR4-NOT transcription complex subunit 1-like [K12604]
  111326471: CCR4-NOT transcription complex subunit 2-like [K12605]
  111323283: CCR4-NOT transcription complex subunit 3-like isoform X1 [K12580]
  111329119: CCR4-NOT transcription complex subunit 4-like isoform X1 [K10643; EC 2.3.2.27]
  111339208: CCR4-NOT transcription complex subunit 7-like [K12581]
  111341471: CCR4-NOT transcription complex subunit 9-like [K12606]
  111343015: CCR4-NOT transcription complex subunit 10-like isoform X1 [K12607]
  111338787: DExH-box ATP-dependent RNA helicase DExH1-like [K14442; EC 5.6.2.6]
  111339088: ATP-dependent RNA helicase DHX36-like [K14442; EC 5.6.2.6]
  111345468: poly(A)-specific ribonuclease PNLDC1-like isoform X1 [K01148; EC 3.1.13.4]
  111334396: LOW QUALITY PROTEIN: poly(A)-specific ribonuclease PARN-like [K01148; EC 3.1.13.4]
  111332257: protein BTG2-like [K14443]
  111338454: protein BTG1-like [K14443]
  111341711: protein Tob2-like [K14443]
  111341558: LOW QUALITY PROTEIN: polyadenylate-binding protein 4-like [K13126]
  111323742: PAN2-PAN3 deadenylation complex catalytic subunit PAN2-like [K12571; EC 3.1.13.4]
  111335503: PAN2-PAN3 deadenylation complex subunit pan3-like [K12572]
  111341154: mRNA-decapping enzyme 1A-like isoform X1 [K12611; EC 3.-.-.-]
  111337311: m7GpppN-mRNA hydrolase-like [K12613; EC 3.6.1.62]
  111330416: probable ATP-dependent RNA helicase ddx6 [K12614; EC 5.6.2.7]
  111337721: enhancer of mRNA-decapping protein 4-like isoform X1 [K12616]
  111321270: protein PAT1 homolog 1-like [K12617]
  111332903: 5'-3' exoribonuclease 1-like [K12618; EC 3.1.13.-]
  111333346: 5'-3' exoribonuclease 2-like [K12619; EC 3.1.13.-]
  111334884: U8 snoRNA-decapping enzyme-like [K16855; EC 3.6.1.62, 3.6.1.64]
  111330784: U6 snRNA-associated Sm-like protein LSm1 [K12620]
  111339453: U6 snRNA-associated Sm-like protein LSm2 [K12621]
  111324200: U6 snRNA-associated Sm-like protein LSm3 [K12622]
  111337672: probable U6 snRNA-associated Sm-like protein LSm4 [K12623]
  111338388: U6 snRNA-associated Sm-like protein LSm5 [K12624]
  111324272: U6 snRNA-associated Sm-like protein LSm6 [K12625]
  111325312: U6 snRNA-associated Sm-like protein LSm6 [K12625]
  111334328: U6 snRNA-associated Sm-like protein LSm7 [K12626]
  111338898: U6 snRNA-associated Sm-like protein LSm8 [K12627]
  111332435: enolase-like [K01689; EC 4.2.1.11]
  111331873: polyribonucleotide nucleotidyltransferase 1, mitochondrial-like [K00962; EC 2.7.7.8]
  111340847: uncharacterized protein LOC111340847 isoform X1 [K03654; EC 5.6.2.4]
  111332700: mediator of RNA polymerase II transcription subunit 34-like [K03654; EC 5.6.2.4]
  111345187: uncharacterized protein LOC111345187 [K03654; EC 5.6.2.4]
  111343564: mediator of RNA polymerase II transcription subunit 34-like [K03654; EC 5.6.2.4]
  111330729: mediator of RNA polymerase II transcription subunit 34-like isoform X1 [K03654; EC 5.6.2.4]
  111321768: Bloom syndrome protein homolog [K03654; EC 5.6.2.4]
  111320913: stress-70 protein, mitochondrial-like [K04043]
  111323517: 60 kDa heat shock protein, mitochondrial-like [K04077; EC 5.6.1.7]
